Glycolysis / Gluconeogenesis in Curvibacter delicatus NBRC 14919
Subsystem of EMBL GEMs Curvibacter delicatus NBRC 14919, a genome-scale metabolic model of Curvibacter delicatus NBRC 14919. It holds 17 reactions and 19 genes.
The model file names no subsystems; reactions are grouped by the subsystem or pathway that their identifiers have in BiGG, VMH, KEGG or MetaCyc, so a group may be only a fragment of its pathway.

1. Enolase, EC 4.2.1.11
   D-Glycerate 2-phosphate ⇌ H2O + Phosphoenolpyruvate  (cytosol)
   Genes: WP_066708870.1

2. Pyruvate kinase, EC 2.7.1.40
   ADP + H+ + Phosphoenolpyruvate → ATP + Pyruvate  (cytosol)
   Genes: WP_066705512.1 or WP_066710105.1

3. Pyruvate dehydrogenase, EC 2.3.1.12
   CoA + NAD+ + Pyruvate → Acetyl-CoA + CO2 + NADH  (cytosol)
   Genes: (WP_066704404.1 and WP_066704436.1 and WP_066704438.1) or (WP_066704434.1 and WP_066704436.1 and WP_066704438.1)

4. Phosphoenolpyruvate synthase, EC 2.7.9.2
   ATP + H2O + Pyruvate → AMP + 2 H+ + Phosphoenolpyruvate + Phosphate  (cytosol)
   Genes: WP_066706560.1

5. Glucose 6 phosphate isomerase, EC 5.3.1.9
   Beta D glucose 6 phosphate ⇌ D-Fructose 6-phosphate  (cytosol)
   Genes: WP_066702006.1

6. Phosphofructokinase, EC 2.7.1.11
   ATP + D-Fructose 6-phosphate → ADP + D-Fructose 1,6-bisphosphate + H+  (cytosol)
   Genes: WP_066706437.1

7. Fructose-bisphosphate aldolase, EC 4.1.2.13
   D-Fructose 1,6-bisphosphate ⇌ Dihydroxyacetone phosphate + Glyceraldehyde 3-phosphate  (cytosol)
   Genes: WP_066710109.1

8. Triose-phosphate isomerase, EC 5.3.1.1
   Dihydroxyacetone phosphate ⇌ Glyceraldehyde 3-phosphate  (cytosol)
   Genes: WP_066709204.1

9. Glyceraldehyde-3-phosphate dehydrogenase, EC 1.2.1.59
   Glyceraldehyde 3-phosphate + NAD+ + Phosphate ⇌ 3-Phospho-D-glyceroyl phosphate + H+ + NADH  (cytosol)
   Genes: WP_066707095.1

10. Phosphoglycerate kinase, EC 2.7.2.3
   3-Phospho-D-glycerate + ATP ⇌ 3-Phospho-D-glyceroyl phosphate + ADP  (cytosol)
   Genes: WP_066707243.1

11. Fructose-bisphosphatase, EC 3.1.3.11
   D-Fructose 1,6-bisphosphate + H2O → D-Fructose 6-phosphate + Phosphate  (cytosol)
   Genes: WP_066710913.1

12. Glucose-6-phosphate isomerase, EC 5.3.1.9
   D-Glucose 6-phosphate ⇌ D-Fructose 6-phosphate  (cytosol)
   Genes: WP_066702006.1

13. PEPCK re, EC 4.1.1.32
   GTP + Oxaloacetate → CO2 + GDP + Phosphoenolpyruvate  (cytosol)
   Genes: WP_066710262.1

14. Phosphoglycerate mutase, EC 5.4.2.12
   D-Glycerate 2-phosphate ⇌ 3-Phospho-D-glycerate  (cytosol)
   Genes: WP_066702324.1 or WP_066705121.1

15. Glycogen phosphorylase
   Glycogen + Phosphate → D-Glucose 1-phosphate  (cytosol)

16. Glucose-1-phosphate adenylyltransferase, EC 2.7.7.27
   ATP + D-Glucose 1-phosphate + H+ → ADPglucose + Diphosphate  (cytosol)
   Genes: WP_066704722.1

17. Glycogen synthase (ADPGlc), EC 2.4.1.21
   ADPglucose → ADP + Glycogen + H+  (cytosol)